RNA processing > ribonuclease activities > RNA-dependent RNase P complex > component RPP21
Brassica oleracea, MapMan bin assignment (PLAZA 5.0)

Identifier: 16.6.3.7
Parent bin: RNA processing > ribonuclease activities > RNA-dependent RNase P complex

Genes assigned to this bin (1):
- BolC4t26425H
